A KEGG organism pathway
Organism: Micromonas commoda (Eukaryotes > Plants > Green algae > Mamiellophyceae)
Derived from the reference map by orthology, which does not show that the pathway is active here.

[Reactions]
L-Cysteate => Taurine. L-Cysteate <=> Taurine + CO2 (R01682, EC 4.1.1.15). Catalysed by glutamate decarboxylase: MICPUN_58496.
Taurine => 5-L-Glutamyl-taurine. (5-L-Glutamyl)-peptide + Taurine <=> Peptide + 5-L-Glutamyl-taurine (R01687, EC 2.3.2.2). Catalysed by gamma-glutamyltranspeptidase / glutathione hydrolase: MICPUN_86019; gamma-glutamyltranspeptidase / glutathione hydrolase / leukotriene-C4 hydrolase: MICPUN_67015.
3-Sulfino-L-alanine => Hypotaurine. 3-Sulfino-L-alanine <=> Hypotaurine + CO2 (R02466, EC 4.1.1.15). Catalysed by glutamate decarboxylase: MICPUN_58496.
Hypotaurine => Taurine. Hypotaurine + NADPH + H+ + Oxygen <=> Taurine + NADP+ + H2O (R12959, EC 1.8.1.-). Catalysed by dimethylaniline monooxygenase (N-oxide forming) / hypotaurine monooxygenase: MICPUN_63055.

The pathway described above: Taurine and hypotaurine metabolism - Micromonas commoda
KEGG pathway mis00430
Class: Metabolism > Metabolism of other amino acids
